A KEGG organism pathway
Organism: Candidatus Desulfobacillus denitrificans (Prokaryotes > Bacteria > Betaproteobacteria > Desulfobacillus)
Projected from a reference pathway through KEGG orthologs, so not all of it need apply to this organism.

Reactions:
Benzaldehyde => Benzoate. Benzaldehyde + NAD+ + H2O <=> Benzoate + NADH + H+ (R01419, EC 1.2.1.28). Catalysed by benzaldehyde dehydrogenase (NAD): DSYM_13610.
3-Hydroxybenzaldehyde => 3-Hydroxybenzoate. 3-Hydroxybenzaldehyde + NAD+ + H2O <=> 3-Hydroxybenzoate + NADH + H+ (R07667, EC 1.2.1.28). Catalysed by benzaldehyde dehydrogenase (NAD): DSYM_13610.
4-Hydroxybenzaldehyde => 4-Hydroxybenzoate. 4-Hydroxybenzaldehyde + NAD+ + H2O <=> 4-Hydroxybenzoate + NADH + H+ (R01293, EC 1.2.1.28). Catalysed by benzaldehyde dehydrogenase (NAD): DSYM_13610.
3-Chloro-2-methyldienelactone => 3-Chloro-2-methylmaleylacetate. 3-Chloro-2-methyldienelactone + H2O <=> 3-Chloro-2-methylmaleylacetate (R09220, EC 3.1.1.45). Catalysed by carboxymethylenebutenolidase: DSYM_01580.
2-Chloro-5-methyl-cis-dienelactone => 2-Chloro-5-methylmaleylacetate. 2-Chloro-5-methyl-cis-dienelactone + H2O <=> 2-Chloro-5-methylmaleylacetate (R09222, EC 3.1.1.45). Catalysed by carboxymethylenebutenolidase: DSYM_01580.

Name of this pathway: Toluene degradation - Candidatus Desulfobacillus denitrificans
KEGG pathway ddz00623
Class: Metabolism > Xenobiotics biodegradation and metabolism
